Organism: Chenopodium quinoa
Source: MapMan bin assignment (MapMan store resource 546)

Genes assigned to this bin (2):
- aur62029056-ra
- aur62033951-ra

MapMan bin: Vesicle trafficking > multi-pathway trafficking regulation > vesicle tethering > RAB-GTPase membrane association > RAB-GTPase geranylgeranyltransferase (RGT) complex > accessory subunit
Identifier: 22.5.2.4.1.3
Parent bin: Vesicle trafficking > multi-pathway trafficking regulation > vesicle tethering > RAB-GTPase membrane association > RAB-GTPase geranylgeranyltransferase (RGT) complex
